Organism: Grimontia sedimenti. Proteins placed by automatic annotation (unreviewed entries).

Sub-pathway: CoA from (R)-pantothenate
Step 1 of 5: pantothenate kinase (EC 2.7.1.33). Genes: coaA (G5S52_23295, A0A6M1RJG9)
  (R)-pantothenate + ATP = (R)-4'-phosphopantothenate + ADP + H(+) [RHEA:16373]
Step 3 of 5: phosphopantothenoylcysteine decarboxylase (EC 4.1.1.36); phosphopantothenate--cysteine ligase (CTP) (EC 6.3.2.5). Genes: coaBC (G5S52_16405, A0A6M1RA85)
  N-[(R)-4-phosphopantothenoyl]-L-cysteine + H(+) = (R)-4'-phosphopantetheine + CO2 [RHEA:16793]
  (R)-4'-phosphopantothenate + L-cysteine + CTP = N-[(R)-4-phosphopantothenoyl]-L-cysteine + CMP + diphosphate + H(+) [RHEA:19397]
Step 4 of 5: pantetheine-phosphate adenylyltransferase (EC 2.7.7.3). Genes: coaD (G5S52_16435, A0A6M1RNW5)
  (R)-4'-phosphopantetheine + ATP + H(+) = 3'-dephospho-CoA + diphosphate [RHEA:19801]
Step 5 of 5: dephospho-CoA kinase (EC 2.7.1.24). Genes: coaE (G5S52_11120, A0A6M1RD35)
  3'-dephospho-CoA + ATP = ADP + CoA + H(+) [RHEA:18245]

Pathway: coenzyme A biosynthesis (cofactor biosynthesis) in Grimontia sedimenti.
